EMBL GEMs Oligella ureolytica DSM 18253: genome-scale metabolic model of Oligella ureolytica DSM 18253
Built automatically with CarveMe from the RefSeq genome (Machado et al. 2018, PMID 30192979).

The model has 1686 reactions, 1254 metabolites and 695 genes. Metabolites by compartment: cytosol 816, periplasm 252, extracellular space 186.
The model file names no subsystems; reactions are grouped by the subsystem or pathway that their identifiers have in BiGG, VMH, KEGG or MetaCyc, so a group may be only a fragment of its pathway.

Subsystems (reactions, genes):
- Exchange and demand reactions: 189, 0
- Transport, Outer Membrane Porin: 143, 3
- Transport, Inner Membrane: 143, 81
- Glycerophospholipid metabolism: 136, 16
- Cofactor and Prosthetic Group Biosynthesis: 131, 107
- Cell Envelope Biosynthesis: 117, 37
- Nucleotide Salvage Pathway: 77, 41
- Alternate Carbon Metabolism: 50, 42
- Membrane Lipid Metabolism: 46, 20
- Transport: 39, 39
- Lipopolysaccharide Biosynthesis / Recycling: 35, 20
- Oxidative Phosphorylation: 35, 36
- Inorganic Ion Transport and Metabolism: 33, 19
- Arginine and proline metabolism: 30, 26
- Murein Recycling: 29, 17
- Transport, extracellular: 28, 15
- PHAs Metabolism: 24, 2
- Purine and Pyrimidine Biosynthesis: 23, 23
- Tyrosine, Tryptophan, and Phenylalanine Metabolism: 20, 19
- Lysine metabolism: 16, 7
- Valine, leucine, and isoleucine metabolism: 16, 12
- Transport, Outer Membrane: 16, 2
- Methionine Metabolism: 15, 11
- Glycolysis / Gluconeogenesis: 15, 18
- Cysteine Metabolism: 14, 17
- Threonine and Lysine Metabolism: 13, 11
- Aromatic Compounds Degradation, B Ketoadipate pathway: 12, 14
- Citric Acid Cycle: 12, 19
- Histidine metabolism: 11, 9
- Folate Metabolism: 11, 13
- Murein Biosynthesis: 11, 7
- Alanine and Aspartate Metabolism: 10, 12
- Reactions with no subsystem: 10, 8
- Glycine and Serine Metabolism: 9, 10
- Nitrogen metabolism: 8, 5
- Pyruvate metabolism: 8, 7
- 4 hydroxyphenylacetate catabolism: 7, 4
- Pentose phosphate pathway: 7, 6
- Anaplerotic Reactions: 6, 8
- Lipids: 5, 1
- Vitamins and Cofactor Biosynthesis: 5, 3
- Energy Metabolism: 5, 2
- Valine, leucine and isoleucine degradation: 5, 2
- Glutamate metabolism: 5, 5
- Sulfur metabolism: 4, 4
- Fatty acid activation: 4, 2
- Fatty Acid Degradation: 3, 2
- Butanoate metabolism: 3, 2
- Lysine biosynthesis: 3, 2
- Aromatic Compound degradation: 3, 1
- Other Amino Acid Metabolism: 3, 2
- Nucleotides: 3, 4
- Amino Acid Metabolism: 3, 4
- Folate biosynthesis: 3, 2
- Glyoxylate and dicarboxylate metabolism: 3, 4
- Methylglyoxal Metabolism: 3, 3
- Glycine, serine, alanine, and threonine metabolism: 3, 2
- Tyrosine metabolism: 2, 2
- Propanoate metabolism: 2, 2
- Purine synthesis: 2, 1
- Thiamine metabolism: 2, 1
- TCA cycle: 2, 3
- Glycerolipid metabolism: 2, 3
- ATP-driven transport: 2, 4
- Glycine, serine and threonine metabolism: 2, 2
- Purine metabolism: 2, 0
- Pyrimidine metabolism: 2, 1
- Riboflavin metabolism: 2, 2
- Fatty Acid Metabolism: 2, 0
- Biomass and maintenance functions: 2, 4
- Gluconeogenesis: 2, 2
- Respiration: 2, 1
- Benzoate degradation: 1, 2
- Urea cycle and metabolism of amino groups: 1, 1
- Nucleotides and nucleic acids: 1, 0
- Purine metabolism (De novo): 1, 2
- Stickland Reaction: 1, 1
- Redox Metabolism: 1, 1
- Carbohydrates and related molecules: 1, 1
- beta-Alanine metabolism: 1, 0
- Alternate Carbon and Nitrogen source, Amines and Polyamines Metabolism: 1, 1
- Fructose and mannose metabolism: 1, 1
- Methane metabolism: 1, 4
- Membrane Metabolism: 1, 0
- Calvin cycle/Pentose phosphate pathway: 1, 1
- Terpenoid backbone biosynthesis: 1, 1
- Channel-type facilitator: 1, 3
- Nucleotide Metabolism: 1, 1
- Polyprenyl Metabolism: 1, 1
- Inositol phosphate metabolism: 1, 0
- NAD Metabolism: 1, 2
- Other: 1, 0
- Central Metabolism: 1, 2
- Glutathione metabolism: 1, 2
- ORN transport: 1, 4
- Aromatic Acid Breakdown: 1, 1
- Vitamin B6 metabolism: 1, 1
- Pyridoxine Metabolism: 1, 1
- Alanine, aspartate and glutamate metabolism: 1, 0
- Oxidoreduction of electron transfer metabolites: 1, 1
- SUCC transport: 1, 1
- Phosphate and sulfur: 1, 1
- Lipopolysaccharide biosynthesis: 1, 1
- Cofactor and Prosthetic Group Metabolism: 1, 5
- Tryptophan metabolism: 1, 2
- Aminosugar metabolism: 1, 1
- UREA CYCLE: 1, 7

Biomass reaction Biomass reaction: 0.000215957 10-Formyltetrahydrofolate + 0.497466 L-Alanine + 0.000215957 S-Adenosyl-L-methionine + 0.286451 L-Arginine + 0.233442 L-Asparagine + 0.233442 L-Aspartate + 52.4155 ATP + 0.00504062 Calcium + 0.00504062 Chloride + 0.000557809 Coenzyme A + 9.68419e-05 Co2+ + 0.129292 CTP + 0.000686609 Cu2+ + 0.0886878 L-Cysteine + 0.0253397 DATP + 0.0261638 DCTP + 0.0261638 DGTP + 0.0253397 DTTP + 0.000215957 Flavin adenine dinucleotide oxidized + 0.00650293 Fe2+ + 0.00756142 Fe3+ + 0.254849 L-Glutamine + 0.254849 L-Glutamate + 0.59329 Glycine + 0.208303 GTP + 47.0666 H2O + 0.0917461 L-Histidine + 0.281354 L-Isoleucine + 0.189029 Potassium + 0.436303 L-Leucine + 0.332324 L-Lysine + 0.148832 L-Methionine + 0.00840103 Magnesium + 0.000215957 5,10-Methylenetetrahydrofolate + 0.000669178 Mn2+ + 9.68419e-05 Menaquinol 8 + 0.00177318 Nicotinamide adenine dinucleotide + 0.000432883 Nicotinamide adenine dinucleotide phosphate + 0.179414 L-Phenylalanine + 0.214074 L-Proline + 0.000215957 Pyridoxal 5'-phosphate + 0.000215957 Riboflavin + 0.208977 L-Serine + 0.004201 Sulfate + 0.000215957 5,6,7,8-Tetrahydrofolate + 0.000215957 Thiamine diphosphate + 0.245675 L-Threonine + 0.0550478 L-Tryptophan + 0.133541 L-Tyrosine + 0.0968419 Undecaprenyl-diphospho-N-acetylmuramoyl-(N-acetylglucosamine)-L-ala-D-glu-meso-2,6-diaminopimeloyl-D-ala-D-ala + 0.139553 UTP + 0.409798 L-Valine + 0.000330231 Zinc => 52.2462 ADP + 52.2462 H+ + 52.242 Phosphate + 0.749462 Diphosphate